Osmoregulated periplasmic glucan (OPG) biosynthesis in Rhodovarius crocodyli

Class: Glycan metabolism. Proteins placed by automatic annotation (unreviewed entries).

Other members. Genes: EOD42_23805 (A0A437LXH2)
